Organism: Shewanella loihica PV-4. Proteins placed by automatic annotation (unreviewed entries).

Sub-pathway: L-glutamate and succinate from L-arginine
Step 4 of 5: succinylglutamate-semialdehyde dehydrogenase (EC 1.2.1.71). Genes: astD (Shew_0580, A3QAF4)
  N-succinyl-L-glutamate 5-semialdehyde + NAD(+) + H2O = N-succinyl-L-glutamate + NADH + 2 H(+) [RHEA:10812]
Step 5 of 5: succinylglutamate desuccinylase (EC 3.5.1.96). Genes: astE (Shew_1924, A3QE92)
  N-succinyl-L-glutamate + H2O = L-glutamate + succinate [RHEA:15169]

Pathway: L-arginine degradation via AST pathway (amino-acid degradation) in Shewanella loihica PV-4.
